Organism: Dictyobacter aurantiacus. Proteins placed by automatic annotation (unreviewed entries).

Sub-pathway: D-glyceraldehyde 3-phosphate and glycerone phosphate from D-tagatose 6-phosphate
Step 2 of 2: tagatose-bisphosphate aldolase (EC 4.1.2.40). Genes: KDAU_49770 (A0A401ZLE9), KDAU_67850 (A0A401ZRN0)
  D-tagatofuranose 1,6-bisphosphate = D-glyceraldehyde 3-phosphate + dihydroxyacetone phosphate [RHEA:22948]

Pathway: D-tagatose 6-phosphate degradation (carbohydrate metabolism) in Dictyobacter aurantiacus.
